Pathway: Salmonella infection - Columba livia (rock pigeon)
KEGG pathway clv05132
Organism: Columba livia (rock pigeon) (Eukaryotes > Animals > Birds > other Neoaves)
Genes are placed on KEGG's reference pathway by orthology. The organism may not use every step.
Class: Human Diseases > Infectious disease: bacterial

Salmonella infection usually presents as a self-limiting gastroenteritis or the more severe typhoid fever and bacteremia. The common disease-causing Salmonella species in human is a single species, Salmonella enterica, which has numerous serovars. Following intestinal colonization Salmonella inject effector proteins into the host cells using a type III secretion system (T3SS), T3SS1. Then a small group of effector proteins induce rearrangement of the actin cytoskeleton resulting in membrane ruffles and rapid internalization of the bacteria.The T3SS2 is responsible for translocating effector proteins that direct Salmonella-containing vacuole (SCV) maturation. The majority of the bacteria are known to survive and replicate in SCV.

[Genes]
- PODXL (102087222): podocalyxin [K06817]
- PTPRC (102089795): receptor-type tyrosine-protein phosphatase [K06478; EC 3.1.3.48]
